Gluconeogenesis in Polymorphospora rubra NBRC 101157

Genome GCF_018324255.1 (Actinomycetota); 3 of 6 orthologous groups present.

- PpsA, Phosphoenolpyruvate synthase/pyruvate phosphate dikinase (COG0574; EC 2.7.9.1;EC 2.7.9.2): Prubr_RS03735 (WP_212827422.1, 909 aa), Prubr_RS25920 (WP_246567643.1, 868 aa), Prubr_RS35815 (WP_212820106.1, 403 aa)
- PckG, Phosphoenolpyruvate carboxykinase, GTP-dependent (COG1274; EC 4.1.1.32): Prubr_RS16730 (WP_212826496.1, 615 aa)
- SuhB, Archaeal fructose-1,6-bisphosphatase (COG0483; EC 3.1.3.11): Prubr_RS08270 (WP_212823310.1, 267 aa), Prubr_RS17315 (WP_212826701.1, 264 aa), Prubr_RS20510 (WP_212816543.1, 273 aa), Prubr_RS21475 (WP_212816704.1, 308 aa), Prubr_RS26145 (WP_212817577.1, 267 aa)
Not found in this genome: PckA (COG1866), Fbp (COG0158), FbpC (COG3855)
